Transport, extracellular in Saccharibacter floricola DSM 15669
Subsystem of EMBL GEMs Saccharibacter floricola DSM 15669, a genome-scale metabolic model of Saccharibacter floricola DSM 15669. It holds 25 reactions and 8 genes.
The model file names no subsystems; reactions are grouped by the subsystem or pathway that their identifiers have in BiGG, VMH, KEGG or MetaCyc, so a group may be only a fragment of its pathway.

- 4-Aminobutanoate [extracellular space] + H+ [extracellular space] ⇌ 4-Aminobutanoate [cytosol] + H+ [cytosol]. 4 aminobutyrate reversible transport in via proton symport, encoded by WP_018980043.1.
- Acetaldehyde [extracellular space] ⇌ Acetaldehyde [cytosol]. Acetaldehyde reversible transport, spontaneous (no gene).
- 2-Oxoglutarate [extracellular space] + H+ [extracellular space] ⇌ 2-Oxoglutarate [cytosol] + H+ [cytosol]. 2 oxoglutarate reversible transport via symport, encoded by WP_018981033.1.
- L-Arginine [extracellular space] + H+ [extracellular space] → L-Arginine [cytosol] + H+ [cytosol]. L arganine reversible transport via proton symport, encoded by WP_018979366.1 or (WP_018979365.1 and WP_018979366.1).
- L-Arginine [extracellular space] ⇌ L-Arginine [cytosol]. ARGtiDF, encoded by WP_018979366.1.
- Benzoate [extracellular space] ⇌ Benzoate [cytosol]. Benzoate transport (diffusion), spontaneous (no gene).
- CO2 [extracellular space] ⇌ CO2 [cytosol]. CO2 transporter via diffusion, spontaneous (no gene).
- Deoxyadenosine [extracellular space] + H+ [extracellular space] → Deoxyadenosine [cytosol] + H+ [cytosol]. Deoxyadenosine transport in via proton symport, encoded by WP_018980778.1.
- ATP [cytosol] + H2O [cytosol] + Meso-2,6-Diaminoheptanedioate [extracellular space] → Meso-2,6-Diaminoheptanedioate [cytosol] + ADP [cytosol] + H+ [cytosol] + Phosphate [cytosol]. M-diaminopimelic acid ABC transport, no gene assigned.
- D-Glucose [extracellular space] + H+ [extracellular space] → D-Glucose [cytosol] + H+ [cytosol]. D-glucose transport in via proton symport, encoded by WP_018980104.1.
- Guanosine [extracellular space] + H+ [extracellular space] → Guanosine [cytosol] + H+ [cytosol]. Guanosine transport in via proton symport, encoded by WP_018980778.1.
- Guanine [extracellular space] + H+ [extracellular space] → Guanine [cytosol] + H+ [cytosol]. Guanine reversible transport via proton symport, encoded by WP_026294250.1.
- H2O [extracellular space] ⇌ H2O [cytosol]. H2O transport via diffusion, spontaneous (no gene).
- Hydrogen sulfide [extracellular space] ⇌ Hydrogen sulfide [cytosol]. H2St, spontaneous (no gene).
- H+ [extracellular space] + Hypoxanthine [extracellular space] → H+ [cytosol] + Hypoxanthine [cytosol]. Hypoxanthine reversible transport via proton symport, encoded by WP_026294250.1.
- H+ [extracellular space] + L-Lactate [extracellular space] ⇌ H+ [cytosol] + L-Lactate [cytosol]. L lactate reversible transport via proton symport, encoded by WP_018979965.1.
- L-Lysine [extracellular space] ⇌ L-Lysine [cytosol]. LYStiDF, encoded by WP_018979366.1.
- Ammonium [extracellular space] ⇌ Ammonium [cytosol]. Ammonia reversible transport, spontaneous (no gene).
- Nitric oxide [extracellular space] ⇌ Nitric oxide [cytosol]. NO transport (diffusion), no gene assigned.
- O2 [extracellular space] ⇌ O2 [cytosol]. O2 transport  diffusion, spontaneous (no gene).
- Ornithine [extracellular space] ⇌ Ornithine [cytosol]. Ornithine transport via diffusion, encoded by WP_018979366.1.
- H+ [extracellular space] + Pyruvate [extracellular space] ⇌ H+ [cytosol] + Pyruvate [cytosol]. Pyruvate transport in via proton symport, encoded by WP_018979965.1.
- Spermidine [cytosol] + H+ [extracellular space] → H+ [cytosol] + Spermidine [extracellular space]. Spermidine transport out via proton antiport, no gene assigned.
- H+ [extracellular space] + Succinate [extracellular space] ⇌ H+ [cytosol] + Succinate [cytosol]. Succinate transport via proton symport, no gene assigned.
- H+ [extracellular space] + Xanthosine [extracellular space] ⇌ H+ [cytosol] + Xanthosine [cytosol]. Xanthosine transport in via proton symport, encoded by WP_018980778.1.

Genes: WP_018980043.1, WP_018981033.1, WP_018979366.1, WP_018979365.1, WP_018980778.1, WP_018980104.1, WP_026294250.1, WP_018979965.1